Pathway: Nitrogen metabolism - Fischerella sp. NIES-3754
KEGG pathway fis00910
Organism: Fischerella sp. NIES-3754 (Prokaryotes > Bacteria > Cyanobacteriota > Fischerella)
Genes are placed on KEGG's reference pathway by orthology. The organism may not use every step.
Class: Metabolism > Energy metabolism

## Assimilatory nitrate reduction, nitrate => ammonia (module M00531, complete in this genome)
Step 1: Nitrate => Nitrite. Nitrite + H2O + 2 Oxidized ferredoxin <=> Nitrate + 2 Reduced ferredoxin (R00791, EC 1.7.7.2). Catalysed by ferredoxin-nitrate reductase: FIS3754_25650.
Step 2: Nitrite => Ammonia. Ammonia + 2 H2O + 6 Oxidized ferredoxin <=> Nitrite + 6 Reduced ferredoxin + 6 H+ (R00790, EC 1.7.7.1). Catalysed by ferredoxin-nitrite reductase: FIS3754_01070, FIS3754_25710.

## Further reactions
- Nitrogen => Ammonia. 16 ATP + Nitrogen + 8 Reduced ferredoxin + 8 H+ + 16 H2O <=> 16 Orthophosphate + 16 ADP + 8 Oxidized ferredoxin + 2 Ammonia + Hydrogen (R05185, EC 1.18.6.1). Catalysed by nitrogenase molybdenum-iron protein alpha chain: FIS3754_24460; nitrogenase iron protein NifH: FIS3754_24450; nitrogenase molybdenum-iron protein beta chain: FIS3754_24470.
- Ammonia => L-Glutamine. ATP + L-Glutamate + Ammonia <=> ADP + Orthophosphate + L-Glutamine (R00253, EC 6.3.1.2). Catalysed by glutamine synthetase: FIS3754_23050.
- L-Glutamine => L-Glutamate. 2 L-Glutamate + 2 Oxidized ferredoxin <=> L-Glutamine + 2-Oxoglutarate + 2 Reduced ferredoxin + 2 H+ (R00021, EC 1.4.7.1). Catalysed by glutamate synthase (ferredoxin): FIS3754_01900.
- L-Glutamate <=> Ammonia. L-Glutamate + NAD+ + H2O <=> 2-Oxoglutarate + Ammonia + NADH + H+ (R00243, EC 1.4.1.3). Catalysed by glutamate dehydrogenase (NAD(P)+): FIS3754_47630.
- L-Glutamate <=> Ammonia. L-Glutamate + NADP+ + H2O <=> 2-Oxoglutarate + Ammonia + NADPH + H+ (R00248, EC 1.4.1.3). Catalysed by glutamate dehydrogenase (NAD(P)+): FIS3754_47630.
- CO2 => HCO3-. HCO3- + H+ <=> CO2 + H2O (R10092, EC 4.2.1.1). Catalysed by carbonic anhydrase: FIS3754_23840, FIS3754_45900.
- HCO3- + Cyanate => Carbamate. Cyanate + H+ + HCO3- <=> CO2 + Carbamate (R03546, EC 4.2.1.104). Catalysed by cyanate lyase: FIS3754_28820.

## Other genes on the map
- FIS3754_25660: nitrite transporter NrtP [K02575]
- FIS3754_21580: Twin-arginine translocation pathway signal [K15576]
- FIS3754_25700: nitrate transport nitrate-binding protein NrtA [K15576]
- FIS3754_21600: Nitrate transport permease [K15577]
- FIS3754_25690: Nitrate transport permease [K15577]
- FIS3754_21590: Nitrate transport ATP-binding subunits C and D [K15578; EC 7.3.2.4]
- FIS3754_25680: nitrate transport ATP-binding protein NrtC [K15578; EC 7.3.2.4]
- FIS3754_25670: Nitrate transport ATP-binding subunits C and D [K15579]

## Modules complete in this genome
- Assimilatory nitrate reduction, nitrate => ammonia (M00531)
- Nitrogen fixation, nitrogen => ammonia (M00175)
